Organism: Bacteroides helcogenes P 36-108. Proteins placed by automatic annotation (unreviewed entries).

Sub-pathway: FAD from FMN
Step 1 of 1: FAD synthase (EC 2.7.7.2); riboflavin kinase (EC 2.7.1.26). Genes: Bache_0970 (E6SQL0)
  FMN + ATP + H(+) = FAD + diphosphate [RHEA:17237]
  riboflavin + ATP = FMN + ADP + H(+) [RHEA:14357]

Pathway: FAD biosynthesis (cofactor biosynthesis) in Bacteroides helcogenes P 36-108.
